Organism: Solanum tuberosum
Source: MapMan bin assignment (Mercator4 v7, UniTato)

1 (1):
Soltu.DM.11G024810

Carrier *(MIA40) (1):
Soltu.DM.04G004680

MapMan bin: Protein modification > cysteine disulfide formation > mitochondrion
Identifier: 18.13.3
Parent bin: Protein modification > cysteine disulfide formation
Child terms with annotated genes: 18 > 13 > 3 > 1 (1); Protein modification > cysteine disulfide formation > mitochondrion > disulfide carrier protein *(MIA40) (1)
